Fatty acid synthesis in Psychroserpens burtonensis DSM 12212
Subsystem of EMBL GEMs Psychroserpens burtonensis DSM 12212, a genome-scale metabolic model of Psychroserpens burtonensis DSM 12212. It holds 3 reactions and 2 genes.
The model file names no subsystems; reactions are grouped by the subsystem or pathway that their identifiers have in BiGG, VMH, KEGG or MetaCyc, so a group may be only a fragment of its pathway.

1. B-ketoacyl synthetase (octadecanoate) (KAS13), EC 2.3.1.41
   Acetyl-CoA + 23 H+ + 8 Malonyl-CoA + 16 NADPH → 8 CO2 + 9 CoA + 7 H2O + 16 NADP+ + Octadecanoate (n-C18:0)  (cytosol)
   Genes: WP_028871061.1 and WP_028871940.1

2. B-ketoacyl synthetase (n-C18:1) (KAS17)
   Acetyl-CoA + 22 H+ + 8 Malonyl-CoA + 15 NADPH → 8 CO2 + 9 CoA + 7 H2O + 15 NADP+ + Octadecenoate (n-C18:1)  (cytosol)
   Genes: WP_028871061.1 and WP_028871940.1

3. B-ketoacyl synthetase (n-C16:1) (KAS7)
   Acetyl-CoA + 19 H+ + 7 Malonyl-CoA + 13 NADPH → 7 CO2 + 8 CoA + 6 H2O + Hexadecenoate (n-C16:1) + 13 NADP+  (cytosol)
   Genes: WP_028871061.1 and WP_028871940.1